Glycine biosynthesis in Haloechinothrix aidingensis

Class: Amino-acid biosynthesis. Proteins placed by automatic annotation (unreviewed entries).

Sub-pathway: glycine from L-serine
Step 1 of 1: glycine hydroxymethyltransferase (EC 2.1.2.1). Genes: glyA (H0B56_18040, A0A838AE08)
  (6R)-5,10-methylene-5,6,7,8-tetrahydrofolate + glycine + H2O = (6S)-5,6,7,8-tetrahydrofolate + L-serine [RHEA:15481]
